# Fructose and mannose metabolism - Vescimonas coprocola
KEGG pathway vcop00051
Organism: Vescimonas coprocola (Prokaryotes > Bacteria > Clostridia > Vescimonas)
The steps and any description are KEGG's general ones. This genome's genes are matched to them by orthology.
Class: Metabolism > Carbohydrate metabolism

Reactions:
- D-Fructose 6-phosphate => D-Fructose 1,6-bisphosphate. ATP + D-Fructose 6-phosphate <=> ADP + D-Fructose 1,6-bisphosphate (R00756, EC 2.7.1.11). Catalysed by 6-phosphofructokinase 1: pfkA (MM50RIKEN_07680); ATP-dependent phosphofructokinase / diphosphate-dependent phosphofructokinase: pfp (MM50RIKEN_07650).
- D-Fructose 6-phosphate <=> D-Fructose 1,6-bisphosphate. Diphosphate + D-Fructose 6-phosphate <=> Orthophosphate + D-Fructose 1,6-bisphosphate (R00764, EC 2.7.1.90). Catalysed by ATP-dependent phosphofructokinase / diphosphate-dependent phosphofructokinase: pfp.
- D-Fructose 1,6-bisphosphate <=> D-Glyceraldehyde 3-phosphate. D-Fructose 1,6-bisphosphate <=> Glycerone phosphate + D-Glyceraldehyde 3-phosphate (R01068, EC 4.1.2.13). Catalysed by fructose-bisphosphate aldolase, class II: MM50RIKEN_07660.
- D-Glyceraldehyde 3-phosphate <=> Glycerone phosphate (R01015, EC 5.3.1.1). Catalysed by triosephosphate isomerase (TIM): tpiA (MM50RIKEN_21490).
- D-Fructose 1-phosphate <=> Glycerone phosphate + D-Glyceraldehyde (R02568, EC 4.1.2.13). Catalysed by fructose-bisphosphate aldolase, class II: MM50RIKEN_07660.
- D-Allose 6-phosphate <=> D-Allulose 6-phosphate (R09030, EC 5.3.1.6). Catalysed by ribose 5-phosphate isomerase B: MM50RIKEN_22990.
